Organism: Kordiimonas lacus. Proteins placed by automatic annotation (unreviewed entries).

Sub-pathway: L-lysine from L-alpha-aminoadipate (fungal route)
Step 3 of 3: saccharopine dehydrogenase (NAD(+), L-lysine-forming) (EC 1.5.1.7). Genes: SAMN04488071_1950 (A0A1G6ZTZ2)
  L-saccharopine + NAD(+) + H2O = L-lysine + 2-oxoglutarate + NADH + H(+) [RHEA:12440]

Pathway: L-lysine biosynthesis via AAA pathway (amino-acid biosynthesis) in Kordiimonas lacus.
